Aminoacyl-tRNA biosynthesis in Methanocella paludicola (strain DSM 17711 / JCM 13418 / NBRC 101707 / SANAE)
Subsystem of Path2Models BMID000000141079, a genome-scale metabolic model of Methanocella paludicola (strain DSM 17711 / JCM 13418 / NBRC 101707 / SANAE). It holds 27 reactions and 52 genes.
The model assigns no subsystems; reactions are grouped by the KEGG pathway of their KEGG reaction, so a group may be only a fragment of its pathway. Arrows are two-way because the pipeline did not curate directions.

reaction | equation | compartment | EC | gene rule | PMID
L-Cysteine:tRNA(Cys) ligase (AMP-forming) | H(+) + ATP + L-cysteine zwitterion + tRNA(Cys) <=> diphosphate(3-) + AMP + L-cysteinyl-tRNA(Cys) | intracellular | 6.1.1.16 | cysS or MetaCyc_GI7G_1317_MONOMER | -
O-phospho-L-seryl-tRNACys:hydrogen sulfide 2-aminopropanoate transferase | hydrogen sulfide + O-Phosphoseryl-tRNA(Cys) <=> phosphate + L-cysteinyl-tRNA(Cys) | intracellular | 2.5.1.73 | pscS | -
L-glutamate:tRNA(Glu) ligase (AMP-forming) | ATP + L-glutamate + tRNA(Glu) <=> diphosphate(3-) + AMP + L-glutamyl-tRNA(Glu) | intracellular | 6.1.1.17, 6.1.1.24 | MCP_RS08230 or MetaCyc_GI7G_1665_MONOMER | -
Glu-tRNA(Gln):L-glutamine amido-ligase(ADP-forming) | H2O + ATP + L-glutamine zwitterion + L-glutamyl-tRNA(Glu) <=> 2 H(+) + ADP + L-glutamate + Gln-tRNA(Gln) + phosphate | intracellular | 6.3.5.7 | gatE or gatD or gatC or gatA or gatB or MetaCyc_GI7G_126_MONOMER or MetaCyc_GI7G_127_MONOMER or MetaCyc_GI7G_2493_MONOMER | -
L-Glutamine:tRNA(Gln) ligase (AMP-forming) | H(+) + diphosphate(3-) + AMP + Gln-tRNA(Gln) <=> ATP + L-glutamine zwitterion + tRNA(Gln) | intracellular | 6.1.1.18 | - | -
Asp-tRNA(Asn):L-glutamine amido-ligase (ADP-forming) | H2O + ATP + L-glutamine zwitterion + L-aspartyl-tRNA(Asn) <=> 2 H(+) + ADP + L-glutamate + Asn-tRNA(Asn) + phosphate | intracellular | 6.3.5.6 | gatC or gatA or gatB or MetaCyc_GI7G_126_MONOMER or MetaCyc_GI7G_127_MONOMER or MetaCyc_GI7G_2493_MONOMER | -
L-Asparagine:tRNA(Asn) ligase (AMP-forming) | H(+) + diphosphate(3-) + AMP + Asn-tRNA(Asn) <=> L-asparagine zwitterion + ATP + tRNA(Asn) | intracellular | 6.1.1.22 | asnS or MetaCyc_GI7G_500_MONOMER | -
L-Aspartate:tRNAAsp ligase (AMP-forming) | ATP + L-aspartate(1-) + tRNA(Asn) <=> diphosphate(3-) + AMP + L-aspartyl-tRNA(Asn) | intracellular | 6.1.1.-, 6.1.1.23 | MetaCyc_GI7G_722_MONOMER | -
L-Aspartate:tRNA(Asp) ligase (AMP-forming) | ATP + L-aspartate(1-) + tRNA(Asp) <=> diphosphate(3-) + AMP + L-aspartyl-tRNA(Asn) | intracellular | 6.1.1.12, 6.1.1.23 | aspS or MetaCyc_GI7G_722_MONOMER | -
L-Isoleucine:tRNA(Ile) ligase (AMP-forming) | H(+) + diphosphate(3-) + AMP + L-isoleucyl-tRNA(Ile) <=> L-isoleucine zwitterion + ATP + tRNA(Ile) | intracellular | 6.1.1.5 | ileS or MetaCyc_GI7G_230_MONOMER | -
L-Histidine:tRNA(His) ligase (AMP-forming) | H(+) + diphosphate(3-) + AMP + L-histidyl-tRNA(His) <=> L-histidine zwitterion + ATP + tRNA(His) | intracellular | 6.1.1.21 | hisS or MetaCyc_GI7G_1794_MONOMER | -
L-Phenylalanine:tRNA(Ala) ligase (AMP-forming) | H(+) + diphosphate(3-) + AMP + L-phenylalanyl-tRNA(Phe) <=> ATP + tRNA(Phe) + L-phenylalanine | intracellular | 6.1.1.20 | pheS or pheT or MetaCyc_GI7G_1437_MONOMER or MetaCyc_GI7G_1438_MONOMER | -
L-Arginine:tRNA(Arg) ligase (AMP-forming) | 2 H(+) + diphosphate(3-) + AMP + Arg-tRNA(Arg) <=> ATP + L-argininium(1+) + tRNA(Arg) | intracellular | 6.1.1.19 | argS or MetaCyc_GI7G_2739_MONOMER | -
glycine:tRNA(Gly) ligase (AMP-forming) | H(+) + diphosphate(3-) + AMP + glycyl-tRNA(Gly) <=> glycine + ATP + tRNA(Gly) | intracellular | 6.1.1.14 | glyS or MetaCyc_GI7G_156_MONOMER | -
L-Serine:tRNA(Ser) ligase (AMP-forming) | H(+) + diphosphate(3-) + AMP + L-seryl-tRNA(Ser) <=> ATP + L-serine + tRNA(Ser) | intracellular | 6.1.1.11 | serS or MetaCyc_GI7G_1784_MONOMER | -
L-serine:tRNASec ligase (AMP-forming) | H(+) + ATP + L-serine + tRNA(Sec) <=> diphosphate(3-) + AMP + L-seryl-tRNA(Sec) | intracellular | 6.1.1.11 | serS or MetaCyc_GI7G_1784_MONOMER | -
L-Methionine:tRNAMet ligase (AMP-forming) | H(+) + diphosphate(3-) + AMP + Met-tRNA(Met) <=> ATP + L-methionine zwitterion + tRNA(Met) | intracellular | 6.1.1.10 | metG or MetaCyc_GI7G_753_MONOMER | -
L-Valine:tRNAVal ligase (AMP-forming) | H(+) + diphosphate(3-) + AMP + L-valyl-tRNA(Val) <=> L-valine zwitterion + ATP + tRNA(Val) | intracellular | 6.1.1.9 | MCP_RS07805 or MetaCyc_GI7G_1578_MONOMER | -
L-Alanine:tRNA(Ala) ligase (AMP-forming) | H(+) + diphosphate(3-) + AMP + Ala-tRNA(Ala) <=> ATP + L-alanine zwitterion + tRNA(Ala) | intracellular | 6.1.1.7 | alaS or MetaCyc_GI7G_1503_MONOMER or MetaCyc_GI7G_1691_MONOMER or MetaCyc_GI7G_3025_MONOMER | -
L-Lysine:tRNALys ligase (AMP-forming) | H(+) + ATP + L-lysinium(1+) + MNXM95609 <=> diphosphate(3-) + AMP + L-lysyl-tRNA(Lys) | intracellular | 6.1.1.6 | lysS or MetaCyc_GI7G_29_MONOMER | -
L-Leucine:tRNA(Leu) ligase (AMP-forming) | H(+) + diphosphate(3-) + AMP + Leu-tRNA(Leu) <=> L-leucine zwitterion + ATP + tRNA(Leu) | intracellular | 6.1.1.4 | leuS or MetaCyc_GI7G_1809_MONOMER | -
L-Threonine:tRNA(Thr) ligase (AMP-forming) | H(+) + diphosphate(3-) + AMP + L-threonyl-tRNA(Thr) <=> L-threonine zwitterion + ATP + tRNA(Thr) | intracellular | 6.1.1.3 | MCP_RS02025 or MetaCyc_GI7G_408_MONOMER | -
L-Tryptophan -tRNA(Trp) ligase (AMP-forming) | H(+) + diphosphate(3-) + AMP + L-tryptophyl-tRNA(Trp) <=> ATP + tRNA(Trp) + L-tryptophan zwitterion | intracellular | 6.1.1.2 | MCP_RS07110 or MetaCyc_GI7G_1436_MONOMER | -
L-Tyrosine:tRNA(Tyr) ligase (AMP-forming) | H(+) + diphosphate(3-) + AMP + L-tyrosyl-tRNA(Tyr) <=> ATP + L-tyrosine zwitterion + tRNA(Tyr) | intracellular | 6.1.1.1 | MCP_RS12265 or MetaCyc_GI7G_2476_MONOMER | -
L-proline:tRNA(Pro) ligase (AMP-forming) | H(+) + diphosphate(3-) + AMP + L-prolyl-tRNA(Pro) <=> L-proline + ATP + tRNA(Pro) | intracellular | 6.1.1.15 | proS or MetaCyc_GI7G_1892_MONOMER | -
O-phospho-L-serine:tRNA(Cys) ligase (AMP-forming) | ATP + O-phospho-L-serine + tRNA(Cys) <=> diphosphate(3-) + AMP + O-Phosphoseryl-tRNA(Cys) | intracellular | 6.1.1.27 | sepS | -
L-Glutamate:tRNA(Gln) ligase (AMP-forming) | H(+) + ATP + tRNA(Gln) + L-glutamate <=> diphosphate(3-) + AMP + L-glutamyl-tRNA(Glu) | intracellular | 6.1.1.24 | - | -